Pathway: Streptomycin biosynthesis - Corynebacterium liangguodongii
KEGG pathway clia00521
Organism: Corynebacterium liangguodongii (Prokaryotes > Bacteria > Actinomycetota > Corynebacterium)
Genes are placed on KEGG's reference pathway by orthology. The organism may not use every step.
Class: Metabolism > Biosynthesis of other secondary metabolites

Streptomycin is an aminocyclitol-aminoglycoside antibiotic produced by Streptomyces griseus. Streptomycin consists of aminocyclitol (streptidine), 6-deoxyhexose (streptose), and N-methyl-L-glucosamine moieties, which are formed by independent biosynthetic pathways. All of the moieties are derived from D-glucose. The streptidine moiety is synthesized via myo-inositol, which is then oxidized at C-1 and transaminated to give scyllo-inosamine. After phosphorylation, the compound is transamidinated by arginine. The same procedure is repeated at the C-3 position. The streptose moiety is made from D-glucose via a dTDP-glucose pathway. The exact biosynthetic route for the N-methyl-L-glucosamine moiety is unknown, though the biosynthetic gene cluster have been proposed.

## dTDP-L-Rha biosynthesis, Glc-1P => dTDP-L-Rha (module M00793, complete in this genome)
(1) D-Glucose 1-phosphate => dTDP-glucose. dTTP + D-Glucose 1-phosphate <=> Diphosphate + dTDP-glucose (R02328, EC 2.7.7.24). Catalysed by glucose-1-phosphate thymidylyltransferase: rfbA (C3E79_01090).
(2) dTDP-glucose => dTDP-4-oxo-6-deoxy-D-glucose. dTDP-glucose <=> dTDP-4-oxo-6-deoxy-D-glucose + H2O (R06513, EC 4.2.1.46). Catalysed by dTDP-glucose 4,6-dehydratase: rfbB (C3E79_01125).
(3) dTDP-4-oxo-6-deoxy-D-glucose <=> dTDP-4-dehydro-beta-L-rhamnose (R06514, EC 5.1.3.13). Catalysed by dTDP-4-dehydrorhamnose 3,5-epimerase/reductase: C3E79_01095.
(4) dTDP-4-dehydro-beta-L-rhamnose => dTDP-L-rhamnose. dTDP-L-rhamnose + NADP+ <=> dTDP-4-dehydro-beta-L-rhamnose + NADPH + H+ (R02777, EC 1.1.1.133). Catalysed by dTDP-4-dehydrorhamnose 3,5-epimerase/reductase: C3E79_01095.

## Further reactions
* D-Glucose 1-phosphate <=> D-Glucose 6-phosphate (R08639, EC 5.4.2.2). Catalysed by phosphoglucomutase: C3E79_08975.
* D-Glucose 6-phosphate <=> 1D-myo-Inositol 3-phosphate (R07324, EC 5.5.1.4). Catalysed by myo-inositol-1-phosphate synthase: C3E79_03780.
* 1D-myo-Inositol 3-phosphate => myo-Inositol. 1D-myo-Inositol 3-phosphate + H2O <=> myo-Inositol + Orthophosphate (R01187, EC 3.1.3.25). Catalysed by myo-inositol-1(or 4)-monophosphatase: C3E79_06385, C3E79_07315.
* D-Glucose => D-Glucose 6-phosphate. ATP + D-Glucose <=> ADP + D-Glucose 6-phosphate (R00299, EC 2.7.1.2). Catalysed by glucokinase: C3E79_01425, C3E79_07645.

## Modules complete in this genome
* dTDP-L-Rha biosynthesis, Glc-1P => dTDP-L-Rha (M00793)
